Biotin biosynthesis in Halosimplex rubrum R27

Genome GCF_013415885.1 (Euryarchaeota); 6 of 8 orthologous groups present.

- UbiE, Ubiquinone/menaquinone biosynthesis C-methylase UbiE/MenG (COG2226): HZS55_RS00795 (WP_179909874.1, 201 aa), HZS55_RS00880 (WP_179909891.1, 187 aa), HZS55_RS01745 (WP_179910048.1, 205 aa), HZS55_RS04655 (WP_179910569.1, 213 aa), HZS55_RS04660 (WP_179910570.1, 186 aa), HZS55_RS05150 (WP_179910664.1, 245 aa), HZS55_RS06720 (WP_179910938.1, 226 aa), HZS55_RS07610 (WP_218927313.1, 250 aa), HZS55_RS08045 (WP_179911174.1, 215 aa), HZS55_RS08545 (WP_179911266.1, 220 aa), HZS55_RS08605 (WP_179911276.1, 236 aa), HZS55_RS13095 (WP_179908106.1, 233 aa), HZS55_RS16925 (WP_179908748.1, 224 aa), HZS55_RS17505 (WP_179908858.1, 230 aa), HZS55_RS19310 (WP_179909177.1, 255 aa), HZS55_RS20015 (WP_179909307.1, 220 aa)
- CypX, Cytochrome P450 (COG2124; EC 1.14.14.46): HZS55_RS11115 (WP_179911733.1, 484 aa), HZS55_RS11860 (WP_179907874.1, 457 aa), HZS55_RS16020 (WP_179908581.1, 452 aa)
- BioF, 7-keto-8-aminopelargonate synthetase (COG0156; EC 2.3.1.47): HZS55_RS15530 (WP_179908492.1, 403 aa)
- BioD, Dethiobiotin synthetase (COG0132; EC 6.3.3.3): HZS55_RS15535 (WP_218927234.1, 234 aa)
- BioB, Biotin synthase (COG0502; EC 2.8.1.6): HZS55_RS15515 (WP_179908489.1, 382 aa)
- BirA2, Biotin-protein ligase (COG0340; EC 6.3.4.15): HZS55_RS18750 (WP_179909074.1, 336 aa)
Not found in this genome: BioW (COG1424), BioA (COG0161)
